Photosynthesis > photophosphorylation > photosystem II > repair and reassembly cycle > assembly factor (MET1)
Oropetium thomaeum, MapMan bin assignment (PLAZA 5.0)

Identifier: 1.1.1.4.7
Parent bin: Photosynthesis > photophosphorylation > photosystem II > repair and reassembly cycle

Genes assigned to this bin (1):
- Ot_Chr7_g09548
